One subsystem of KBase model GCF_000517445.1, a genome-scale metabolic model of Thermococcus paralvinellae: 6 reactions and 3 genes.
The model file names no subsystems; reactions are grouped by the subsystem or pathway that their identifiers have in BiGG, VMH, KEGG or MetaCyc, so a group may be only a fragment of its pathway.

- ATP + NH3 + Undecaprenyl-diphospho-N-acetylmuramoyl-(N-acetylglucosamine)-L-alanyl-gamma-D-glutamyl-L-lysyl-D-alanyl-D-alanine -> ADP + Phosphate + H+ + Undecaprenyl-diphospho-N-acetylmuramoyl-(N-acetylglucosamine)-L-alanyl-D-isoglutaminyl-L-lysyl-D-alanyl-D-alanine in the cytosol. Undecaprenyl-diphospho-N-acetylmuramoyl-(N-acetylglucosamine)-L-alanyl-gamma-D-glutamyl-L-lysyl-D-alanyl-D-alanine:ammonia ligase (ADP-forming) (EC 6.3.5.-), encoded by glnA [TES1_RS08810].
- H2O + Bactoprenyl diphosphate -> Phosphate + 2 H+ + Undecaprenylphosphate in the cytosol. Undecaprenyl-diphosphate phosphohydrolase (EC 3.6.1.27), encoded by TES1_RS04075.
- Undecaprenylphosphate + UDPMurAc(oyl-L-Ala-D-gamma-Glu-L-Lys-D-Ala-D-Ala) <-> UMP + MurAc(oyl-L-Ala-D-gamma-Glu-L-Lys-D-Ala-D-Ala)-diphospho- undecaprenol in the cytosol. UDPMurAc(oyl-L-Ala-D-gamma-Glu-L-Lys-D-Ala-D-Ala):undecaprenyl-phosphate phospho-N-acetylmuramoyl-pentapeptide-transferase (EC 2.7.8.13), encoded by TES1_RS05455.
- Undecaprenylphosphate + UDP-N-acetylmuramoyl-L-alanyl-D-glutamyl-6-carboxy-L-lysyl-D-alanyl- D-alanine <-> UMP + Undecaprenyl-diphospho-N-acetylmuramoyl-L-alanyl-D-glutamyl-meso-2-6-diaminopimeloyl-D-alanyl-D-alanine in the cytosol. UDP-N-acetylmuramoyl-L-alanyl-gamma-D-glutamyl-meso-2,6-diaminopimeloyl-D-alanyl-D-alanine:undecaprenyl-phosphate phospho-N-acetylmuramoyl-pentapeptide-transferase (EC 2.7.8.13), encoded by TES1_RS05455.
- UDP-N-acetylglucosamine + Undecaprenyl-diphospho-N-acetylmuramoyl-L-alanyl-D-glutamyl-meso-2-6-diaminopimeloyl-D-alanyl-D-alanine -> UDP + Undecaprenyl-diphospho-N-acetylmuramoyl--N-acetylglucosamine-L-ala-D-glu-meso-2-6-diaminopimeloyl-D-ala-D-ala in the cytosol. UDP-N-acetyl-D-glucosamine:undecaprenyl-diphospho-N-acetylmuramoyl-L-alanyl-gamma-D-glutamyl-meso-2,6-diaminopimeloyl-D-alanyl-D-alanine 4-beta-N-acetylglucosaminlytransferase (EC 2.4.1.227), no gene assigned.
- ATP + NH3 + Undecaprenyl-diphospho-N-acetylmuramoyl--N-acetylglucosamine-L-ala-D-glu-meso-2-6-diaminopimeloyl-D-ala-D-ala -> ADP + Phosphate + H+ + Undecaprenyl-diphospho-N-acetylmuramoyl-(N-acetylglucosamine)-L-alanyl-D-glutaminyl-meso-2,6-diaminopimeloyl-D-alanyl-D-alanine in the cytosol. Undecaprenyl-diphospho-N-acetylmuramoyl-(N-acetylglucosamine)- (EC 6.3.1.2), encoded by glnA [TES1_RS08810].

Genes: TES1_RS05455, glnA, TES1_RS04075

Subsystem: Peptidoglycan biosynthesis